Organism: Lotus japonicus
Source: MapMan bin assignment (MapMan store resource 543)

Genes assigned to this bin (1):
- lotjagi6g1v0332200

MapMan bin: RNA biosynthesis > DNA-dependent RNA polymerase complexes > RNA polymerase II complex > subunit NRPB2
Identifier: 15.1.2.2
Parent bin: RNA biosynthesis > DNA-dependent RNA polymerase complexes > RNA polymerase II complex
